A KEGG organism pathway
Organism: Thermococcus gorgonarius (Prokaryotes > Archaea > Methanobacteriota > Thermococcus)
Genes are placed on KEGG's reference pathway by orthology. The organism may not use every step.

Reactions:
* 5-Oxoproline => L-Glutamate. ATP + 5-Oxoproline + 2 H2O <=> ADP + Orthophosphate + L-Glutamate (R00251, EC 3.5.2.9). Catalysed by 5-oxoprolinase (ATP-hydrolysing) subunit A: A3K92_02315.
* Putrescine => Spermidine. S-Adenosylmethioninamine + Putrescine <=> 5'-Methylthioadenosine + Spermidine (R01920, EC 2.5.1.16). Catalysed by spermidine synthase: A3K92_06405.
* Cadaverine => Aminopropylcadaverine. S-Adenosylmethioninamine + Cadaverine <=> 5'-Methylthioadenosine + Aminopropylcadaverine (R08359, EC 2.5.1.16). Catalysed by spermidine synthase: A3K92_06405.

The pathway described above: Glutathione metabolism - Thermococcus gorgonarius
KEGG pathway tgg00480
Class: Metabolism > Metabolism of other amino acids
